Organism: Micromonospora siamensis. Proteins placed by automatic annotation (unreviewed entries).

Sub-pathway: selenocysteinyl-tRNA(Sec) from L-seryl-tRNA(Sec) (bacterial route)
Step 1 of 1: L-seryl-tRNA(Sec) selenium transferase (EC 2.9.1.1). Genes: selA (GA0074704_3517, A0A1C5IK00)
  L-seryl-tRNA(Sec) + selenophosphate + H(+) = L-selenocysteinyl-tRNA(Sec) + phosphate [RHEA:22728]

Pathway: selenocysteinyl-tRNA(Sec) biosynthesis (aminoacyl-trna biosynthesis) in Micromonospora siamensis.
